MapMan bin: Lipid metabolism > lipid degradation > sphingolipid degradation > ceramidase activities > alkaline ceramidase (ACER)
Species: Lotus japonicus
Database: MapMan bin assignment (PLAZA 5.0)
Identifier: 5.7.5.2.2
Parent bin: Lipid metabolism > lipid degradation > sphingolipid degradation > ceramidase activities

Genes assigned to this bin (2):
- Lj4g0028086
- Lj6g0025654
